A KEGG organism pathway
Organism: Sorex araneus (European shrew) (Eukaryotes > Animals > Mammals > Eulipotyphla)
The steps and any description are KEGG's general ones. This genome's genes are matched to them by orthology.

Interactions and regulation (reference wiring, genes placed by orthology)
  TNF activates TNFRSF1A.
  TNFRSF1A activates TRADD.
  TNFRSF1A dissociates from BAG4.
  TRAF2 activates MAP3K7, MAP3K14 and BIRC2/BIRC3.
  BIRC2/BIRC3 ubiquitinates RIPK1.
  RIPK1 activates IKBKG.
  MAP3K7 phosphorylates MAP2K4/MAP2K7, MAP2K3/MAP2K6 and IKBKB.
  MAP2K3/MAP2K6 phosphorylates MAPK14 group (MAPK14, MAPK13, MAPK12, MAPK11).
  MAPK14 group acts indirectly on RPS6KA5/RPS6KA4.
  RPS6KA5/RPS6KA4 activates CREB1 group (CREB1, CREB3L3, CREB3L1, CREB3, CREB3L4, CREB3L2, ATF2, ATF4, CREB5, ATF6B).
  MAP2K4/MAP2K7 phosphorylates MAPK10/MAPK8/MAPK9.
  MAPK10/MAPK8/MAPK9 acts indirectly on FOS.
  MAPK10/MAPK8/MAPK9 activates ITCH by phosphorylation.
  ITCH inhibits CFLAR.
  CFLAR inhibits CASP8.
  CASP8 activates CASP7 and CASP3.
  IKBKB phosphorylates NFKBIA.
  NFKBIA dissociates from RELA/NFKB1.
  RELA/NFKB1 induces expression of CFLAR.
  MAP3K14 phosphorylates CHUK.
  MAP3K5 activates MAP2K4/MAP2K7.
  MAP3K8 activates MAP2K4/MAP2K7.
  MAP3K8 phosphorylates MAP2K1.
  MAP2K1 phosphorylates MAPK1/MAPK3/101541587 [ERK].
  MAPK1/MAPK3/101541587 [ERK] acts indirectly on RPS6KA5/RPS6KA4.
  RIPK1 binds RIPK3.
  RIPK3 phosphorylates MLKL.
  MLKL activates PGAM5.
  RIPK1 activates FADD by phosphorylation.
  FADD activates CASP8.
  PGAM5 activates DNM1L by dephosphorylation.
  TRAF2 activates PIK3CB group (PIK3CB, PIK3CD, PIK3CA, PIK3R2, PIK3R1, PIK3R3).
  MAP3K14 phosphorylates IKBKG/IKBKB/CHUK.
  IKBKG/IKBKB/CHUK phosphorylates NFKBIA.
  PIK3CB group acts indirectly on AKT1/AKT3/AKT2 (phosphorylation).
  BIRC2/BIRC3 activates RIPK1.
  RIPK1 activates MAP2K3.
  MAP2K3 phosphorylates MAPK14 group.
  DAB2IP acts indirectly on MAPK10/MAPK8/MAPK9.
  IRF1 induces expression of IFNB1.

Genes
  PIK3CB (101542917): phosphatidylinositol 4,5-bisphosphate 3-kinase catalytic subunit beta isoform isoform X1 [K00922; EC 2.7.1.153]
  PIK3CD (101548304): phosphatidylinositol 4,5-bisphosphate 3-kinase catalytic subunit delta isoform [K00922; EC 2.7.1.153]
  PIK3CA (101556597): phosphatidylinositol 4,5-bisphosphate 3-kinase catalytic subunit alpha isoform [K00922; EC 2.7.1.153]
  MMP10 (101545129): stromelysin-1 [K01394; EC 3.4.24.17]
  MMP9 (101545527): matrix metalloproteinase-9 [K01403; EC 3.4.24.35]
  CASP3 (101539340): caspase-3 [K02187; EC 3.4.22.56]
  FADD (101537769): FAS-associated death domain protein [K02373]
  NFKB1 (101549580): nuclear factor NF-kappa-B p105 subunit [K02580]
  PIK3R2 (101540938): phosphatidylinositol 3-kinase regulatory subunit beta [K02649]
  PIK3R1 (101541868): phosphatidylinositol 3-kinase regulatory subunit alpha isoform X1 [K02649]
  PIK3R3 (101547106): phosphatidylinositol 3-kinase regulatory subunit gamma isoform X1 [K02649]
  RIPK1 (101537410): receptor-interacting serine/threonine-protein kinase 1 [K02861; EC 2.7.11.1]
  TNF (101558664): tumor necrosis factor [K03156]
  TNFRSF1A (101541261): tumor necrosis factor receptor superfamily member 1A [K03158]
  TRADD (101557571): tumor necrosis factor receptor type 1-associated DEATH domain protein [K03171]
  TRAF1 (101558533): TNF receptor-associated factor 1 [K03172]
  TRAF2 (101550002): TNF receptor-associated factor 2 [K03173; EC 2.3.2.27]
  TRAF3 (101538970): TNF receptor-associated factor 3 isoform X1 [K03174]
  MAP2K1 (101550720): dual specificity mitogen-activated protein kinase kinase 1 [K04368; EC 2.7.12.2]
  101541587: mitogen-activated protein kinase 1-like [K04371; EC 2.7.11.24]
  MAPK1 (101545848): mitogen-activated protein kinase 1 isoform X1 [K04371; EC 2.7.11.24]
  MAPK3 (101559341): mitogen-activated protein kinase 3 isoform X1 [K04371; EC 2.7.11.24]
  ATF4 (101539159): cyclic AMP-dependent transcription factor ATF-4 [K04374]
  FOS (101545059): proto-oncogene c-Fos isoform X1 [K04379]
  CASP7 (101536946): caspase-7 [K04397; EC 3.4.22.60]
  CASP8 (101543078): caspase-8 [K04398; EC 3.4.22.61]
  TAB1 (101547502): TGF-beta-activated kinase 1 and MAP3K7-binding protein 1 [K04403]
  TAB2 (101539336): TGF-beta-activated kinase 1 and MAP3K7-binding protein 2 [K04404]
  MAP3K8 (101550491): mitogen-activated protein kinase kinase kinase 8 [K04415; EC 2.7.11.25]
  MAP3K5 (101547499): mitogen-activated protein kinase kinase kinase 5 [K04426; EC 2.7.11.25]
  MAP3K7 (101546102): mitogen-activated protein kinase kinase kinase 7 isoform X1 [K04427; EC 2.7.11.25]
  MAP2K4 (101542924): dual specificity mitogen-activated protein kinase kinase 4 [K04430; EC 2.7.12.2]
  MAP2K7 (101554595): dual specificity mitogen-activated protein kinase kinase 7 isoform X1 [K04431; EC 2.7.12.2]
  MAP2K3 (101555912): dual specificity mitogen-activated protein kinase kinase 3 isoform X1 [K04432; EC 2.7.12.2]
  MAP2K6 (101542881): dual specificity mitogen-activated protein kinase kinase 6 [K04433; EC 2.7.12.2]
  MAPK10 (101538553): mitogen-activated protein kinase 10 isoform X1 [K04440; EC 2.7.11.24]
  MAPK8 (101556063): mitogen-activated protein kinase 8 isoform X1 [K04440; EC 2.7.11.24]
  MAPK9 (101556557): mitogen-activated protein kinase 9 isoform X1 [K04440; EC 2.7.11.24]
  MAPK14 (101536977): mitogen-activated protein kinase 14 isoform X1 [K04441; EC 2.7.11.24]
  MAPK13 (101537598): mitogen-activated protein kinase 13 [K04441; EC 2.7.11.24]
  MAPK12 (101545321): mitogen-activated protein kinase 12 [K04441; EC 2.7.11.24]
  MAPK11 (101554044): mitogen-activated protein kinase 11 [K04441; EC 2.7.11.24]
  RPS6KA5 (101545755): ribosomal protein S6 kinase alpha-5 [K04445; EC 2.7.11.1]
  ATF2 (101539734): cyclic AMP-dependent transcription factor ATF-2 isoform X1 [K04450]
  AKT1 (101543096): RAC-alpha serine/threonine-protein kinase isoform X1 [K04456; EC 2.7.11.1]
  AKT3 (101543371): RAC-gamma serine/threonine-protein kinase isoform X1 [K04456; EC 2.7.11.1]
  AKT2 (101559009): RAC-beta serine/threonine-protein kinase isoform X2 [K04456; EC 2.7.11.1]
  MAP3K14 (101549152): mitogen-activated protein kinase kinase kinase 14 [K04466; EC 2.7.11.25]
  CHUK (101538389): inhibitor of nuclear factor kappa-B kinase subunit alpha [K04467; EC 2.7.11.10]
  IL1B (101550075): interleukin-1 beta [K04519]
  SOCS3 (101555243): suppressor of cytokine signaling 3 [K04696]
  CFLAR (101541834): CASP8 and FADD-like apoptosis regulator [K04724]
  XIAP (101549358): E3 ubiquitin-protein ligase XIAP [K04725; EC 2.3.2.27]
  NFKBIA (101556810): NF-kappa-B inhibitor alpha [K04734]
  RELA (101543163): transcription factor p65 [K04735]
  IL18R1 (101551600): interleukin-18 receptor 1 [K05173]
  IL6 (101540363): interleukin-6 [K05405]
  IFNB1 (101548268): interferon beta [K05415]
  LIF (101555037): leukemia inhibitory factor [K05419]
  CSF2 (101537997): granulocyte-macrophage colony-stimulating factor [K05427]
  IL15 (101547946): interleukin-15 [K05433]
  VEGFC (101539272): vascular endothelial growth factor C [K05449]
  VEGFD (101552026): vascular endothelial growth factor D [K05449]
  CSF1 (101547814): macrophage colony-stimulating factor 1 isoform X1 [K05453]
  LTA (101547466): lymphotoxin-alpha [K05468]
  101544994: C-X-C motif chemokine 1/2/3 [K05505]
  101545791: C-X-C motif chemokine 1/2/3 [K05505]
  CXCL6 (101546583): C-X-C motif chemokine 6 [K05506]
  CX3CL1 (101536982): fractalkine [K05508]
  ITCH (101549202): E3 ubiquitin-protein ligase Itchy homolog isoform X1 [K05632; EC 2.3.2.26]
  CREB1 (101552417): cyclic AMP-responsive element-binding protein 1 isoform X1 [K05870]
  JAG1 (101544356): protein jagged-1 [K06052]
  ADAM17 (101541255): disintegrin and metalloproteinase domain-containing protein 17 [K06059; EC 3.4.24.86]
  ICAM1 (101549044): LOW QUALITY PROTEIN: intercellular adhesion molecule 1 [K06490]
  SELE (101541535): E-selectin [K06494]
  VCAM1 (101545075): vascular cell adhesion protein 1 isoform X1 [K06527]
  IKBKB (101540472): inhibitor of nuclear factor kappa-B kinase subunit beta [K07209; EC 2.7.11.10]
  IKBKG (101536840): NF-kappa-B essential modulator isoform X1 [K07210]
  MMP14 (101551659): matrix metalloproteinase-14 [K07763; EC 3.4.24.80]
  CYLD (101549684): ubiquitin carboxyl-terminal hydrolase CYLD isoform X2 [K08601; EC 3.4.19.12]
  RIPK3 (101554573): receptor-interacting serine/threonine-protein kinase 3 [K08847; EC 2.7.11.1]
  MLKL (101537340): mixed lineage kinase domain-like [K08849; EC 2.7.11.1]
  JUNB (101550183): transcription factor jun-B [K09028]
  CREB5 (101554016): cyclic AMP-responsive element-binding protein 5 [K09047]
  CREB3L3 (101538215): cyclic AMP-responsive element-binding protein 3-like protein 3 [K09048]
  CREB3L1 (101542980): cyclic AMP-responsive element-binding protein 3-like protein 1 [K09048]
  CREB3 (101543170): LOW QUALITY PROTEIN: cyclic AMP-responsive element-binding protein 3 [K09048]
  CREB3L4 (101553377): cyclic AMP-responsive element-binding protein 3-like protein 4 [K09048]
  CREB3L2 (101554214): cyclic AMP-responsive element-binding protein 3-like protein 2 [K09048]
  ATF6B (101551180): cyclic AMP-dependent transcription factor ATF-6 beta [K09049]
  BCL3 (101544077): LOW QUALITY PROTEIN: B-cell lymphoma 3 protein [K09258]
  IRF1 (101554222): interferon regulatory factor 1 isoform X1 [K09444]
  BAG4 (101546454): BAG family molecular chaperone regulator 4 isoform X2 [K09558]
  NOD2 (101550117): nucleotide-binding oligomerization domain-containing protein 2 [K10165]
  TNFAIP3 (101548313): tumor necrosis factor alpha-induced protein 3 [K11859; EC 3.4.19.12]
  PTGS2 (101543763): prostaglandin G/H synthase 2 [K11987; EC 1.14.99.1]
  CCL5 (101548921): C-C motif chemokine 5 [K12499]
  CXCL10 (101542348): C-X-C motif chemokine 10 [K12671]
  TAB3 (101537390): TGF-beta-activated kinase 1 and MAP3K7-binding protein 3 [K12793]
  101542043: C-C motif chemokine 2 [K14624]
  101545218: C-C motif chemokine 2 [K14624]
  CCL20 (101544428): C-C motif chemokine 20 [K14625]
  PGAM5 (101548935): serine/threonine-protein phosphatase PGAM5 [K15637; EC 3.1.3.16]
  BIRC2 (101546184): baculoviral IAP repeat-containing protein 2 [K16060]
  BIRC3 (101546443): baculoviral IAP repeat-containing protein 3 [K16060]
  EDN1 (101538407): endothelin-1 [K16366]
  RPS6KA4 (101551162): ribosomal protein S6 kinase alpha-4 isoform X1 [K16510; EC 2.7.11.1]
  DNM1L (101550513): dynamin-1-like protein [K17065; EC 3.6.5.5]
  DAB2IP (101551400): disabled homolog 2-interacting protein [K19901]
  FRMD8 (101559444): FERM domain-containing protein 8 [K23972]

Name of this pathway: TNF signaling pathway - Sorex araneus (European shrew)
KEGG pathway sara04668
Class: Environmental Information Processing > Signal transduction
